Fatty acid synthesis in Lactobacillus animalis ERR2221125
Subsystem of AGORA2 Lactobacillus animalis ERR2221125, a genome-scale metabolic model of Lactobacillus animalis ERR2221125, version 2.01. It holds 98 reactions and 5 genes.
Reactions are grouped by the subsystem they have in other AGORA2 strains.

1. 10-methyl-trans-undec-2-enoyl-ACPNAD+ oxidoreductase (A-specific), EC 1.3.1.9
   10-methyl-trans-undec-2-enoyl-ACP + H+ + NADH → 10-methyl-undecanoyl-ACP + NAD+  (cytoplasm)
   Genes: ERR2221125.contigs.RAST.CDS.1020

2. 10-methyl-undecanoyl-ACPmalonyl-[acyl-carrier-protein] C-acyltransferase (decarboxylating), EC 2.3.1.41
   10-methyl-undecanoyl-ACP + H+ + Malonyl-[acyl-carrier protein] → 12-methyl-3-oxo-tridecanoyl-ACP + acyl carrier protein + CO2  (cytoplasm)
   Genes: ERR2221125.contigs.RAST.CDS.1026 and ERR2221125.contigs.RAST.CDS.420

3. 12-methyl-3-oxo-tridecanoyl-ACPNADP+ oxidoreductase, EC 1.1.1.100
   12-methyl-3-oxo-tridecanoyl-ACP + H+ + NADPH ⇌ 12-methyl-3-hydroxy-tridecanoyl-ACP + NADP+  (cytoplasm)
   Genes: ERR2221125.contigs.RAST.CDS.246 or ERR2221125.contigs.RAST.CDS.1809

4. acyl-[acyl-carrier-protein] synthetase  (n-C18:0), EC 6.2.1.20
   acyl carrier protein + ATP + octadecanoate (n-C18:0) → AMP + Octadecanoyl-ACP (n-C18:0ACP) + Diphosphate  (cytoplasm)

5. Fatty acid biosynthesis (n-C18:0), reversed
   7 acyl carrier protein + 7 CO2 + 8 H2O + 16 NADP+ + Octadecanoyl-ACP (n-C18:0ACP) → Acetoacetyl-ACP + 23 H+ + 7 Malonyl-[acyl-carrier protein] + 16 NADPH  (cytoplasm)

6. 3-oxoacyl-[acyl-carrier-protein] reductase (n-C4:0), EC 1.1.1.100
   Acetoacetyl-ACP + H+ + NADPH ⇌ (3R)-3-Hydroxyacyl-[acyl-carrier protein] + NADP+  (cytoplasm)
   Genes: ERR2221125.contigs.RAST.CDS.1809 or ERR2221125.contigs.RAST.CDS.246

7. 3-hydroxyacyl-[acyl-carrier-protein] dehydratase (n-C4:0), EC 4.2.1.59
   (3R)-3-Hydroxyacyl-[acyl-carrier protein] → But-2-enoyl-[acyl-carrier protein] + H2O  (cytoplasm)

8. enoyl-[acyl-carrier-protein] reductase (NADH) (n-C4:0), EC 1.3.1.9
   But-2-enoyl-[acyl-carrier protein] + H+ + NADH → Butyryl-ACP (n-C4:0ACP) + NAD+  (cytoplasm)
   Genes: ERR2221125.contigs.RAST.CDS.1020

9. 3-oxoacyl-[acyl-carrier-protein] synthase (n-C6:0), EC 2.3.1.41
   Butyryl-ACP (n-C4:0ACP) + H+ + Malonyl-[acyl-carrier protein] → 3-Oxohexanoyl-[acyl-carrier protein] + acyl carrier protein + CO2  (cytoplasm)
   Genes: ERR2221125.contigs.RAST.CDS.420 and ERR2221125.contigs.RAST.CDS.1026

10. 3-oxoacyl-[acyl-carrier-protein] reductase (n-C6:0), EC 1.1.1.100
   3-Oxohexanoyl-[acyl-carrier protein] + H+ + NADPH ⇌ (R)-3-Hydroxyhexanoyl-[acyl-carrier protein] + NADP+  (cytoplasm)
   Genes: ERR2221125.contigs.RAST.CDS.246 or ERR2221125.contigs.RAST.CDS.1809

11. 3-hydroxyacyl-[acyl-carrier-protein] dehydratase (n-C6:0), EC 4.2.1.59
   (R)-3-Hydroxyhexanoyl-[acyl-carrier protein] → H2O + trans-Hex-2-enoyl-[acyl-carrier protein]  (cytoplasm)

12. enoyl-[acyl-carrier-protein] reductase (NADH) (n-C6:0), EC 1.3.1.9
   H+ + NADH + trans-Hex-2-enoyl-[acyl-carrier protein] → Hexanoyl-ACP (n-C6:0ACP) + NAD+  (cytoplasm)
   Genes: ERR2221125.contigs.RAST.CDS.1020

13. 3-oxoacyl-[acyl-carrier-protein] synthase (n-C8:0), EC 2.3.1.41
   H+ + Hexanoyl-ACP (n-C6:0ACP) + Malonyl-[acyl-carrier protein] → 3-Oxooctanoyl-[acyl-carrier protein] + acyl carrier protein + CO2  (cytoplasm)
   Genes: ERR2221125.contigs.RAST.CDS.1026 and ERR2221125.contigs.RAST.CDS.420

14. 3-oxoacyl-[acyl-carrier-protein] reductase (n-C8:0), EC 1.1.1.100
   3-Oxooctanoyl-[acyl-carrier protein] + H+ + NADPH ⇌ (R)-3-Hydroxyoctanoyl-[acyl-carrier protein] + NADP+  (cytoplasm)
   Genes: ERR2221125.contigs.RAST.CDS.246 or ERR2221125.contigs.RAST.CDS.1809

15. 3-hydroxyacyl-[acyl-carrier-protein] dehydratase (n-C8:0), EC 4.2.1.59
   (R)-3-Hydroxyoctanoyl-[acyl-carrier protein] → H2O + trans-Oct-2-enoyl-[acyl-carrier protein]  (cytoplasm)

16. enoyl-[acyl-carrier-protein] reductase (NADH) (n-C8:0), EC 1.3.1.9
   H+ + NADH + trans-Oct-2-enoyl-[acyl-carrier protein] → NAD+ + Octanoyl-ACP (n-C8:0ACP)  (cytoplasm)
   Genes: ERR2221125.contigs.RAST.CDS.1020

17. 3-oxoacyl-[acyl-carrier-protein] synthase (n-C10:0), EC 2.3.1.41
   H+ + Malonyl-[acyl-carrier protein] + Octanoyl-ACP (n-C8:0ACP) → 3-Oxodecanoyl-[acyl-carrier protein] + acyl carrier protein + CO2  (cytoplasm)
   Genes: ERR2221125.contigs.RAST.CDS.420 and ERR2221125.contigs.RAST.CDS.1026

18. 3-oxoacyl-[acyl-carrier-protein] reductase (n-C10:0), EC 1.1.1.100
   3-Oxodecanoyl-[acyl-carrier protein] + H+ + NADPH ⇌ (R)-3-Hydroxydecanoyl-[acyl-carrier protein] + NADP+  (cytoplasm)
   Genes: ERR2221125.contigs.RAST.CDS.246 or ERR2221125.contigs.RAST.CDS.1809

19. 3-hydroxyacyl-[acyl-carrier-protein] dehydratase (n-C10:0), EC 4.2.1.59
   (R)-3-Hydroxydecanoyl-[acyl-carrier protein] → H2O + trans-Dec-2-enoyl-[acyl-carrier protein]  (cytoplasm)

20. enoyl-[acyl-carrier-protein] reductase (NADH) (n-C10:0), EC 1.3.1.9
   H+ + NADH + trans-Dec-2-enoyl-[acyl-carrier protein] → Decanoyl-ACP (n-C10:0ACP) + NAD+  (cytoplasm)
   Genes: ERR2221125.contigs.RAST.CDS.1020

21. 3-oxoacyl-[acyl-carrier-protein] synthase (n-C12:0), EC 2.3.1.41
   Decanoyl-ACP (n-C10:0ACP) + H+ + Malonyl-[acyl-carrier protein] → 3-Oxododecanoyl-[acyl-carrier protein] + acyl carrier protein + CO2  (cytoplasm)
   Genes: ERR2221125.contigs.RAST.CDS.420 and ERR2221125.contigs.RAST.CDS.1026

22. 3-oxoacyl-[acyl-carrier-protein] reductase (n-C12:0), EC 1.1.1.100
   3-Oxododecanoyl-[acyl-carrier protein] + H+ + NADPH ⇌ (R)-3-Hydroxydodecanoyl-[acyl-carrier protein] + NADP+  (cytoplasm)
   Genes: ERR2221125.contigs.RAST.CDS.1809 or ERR2221125.contigs.RAST.CDS.246

23. 3-hydroxyacyl-[acyl-carrier-protein] dehydratase (n-C12:0), EC 4.2.1.59
   (R)-3-Hydroxydodecanoyl-[acyl-carrier protein] → H2O + trans-Dodec-2-enoyl-[acyl-carrier protein]  (cytoplasm)

24. enoyl-[acyl-carrier-protein] reductase (NADH) (n-C12:0), EC 1.3.1.9
   H+ + NADH + trans-Dodec-2-enoyl-[acyl-carrier protein] → Dodecanoyl-ACP (n-C12:0ACP) + NAD+  (cytoplasm)
   Genes: ERR2221125.contigs.RAST.CDS.1020

25. 3-oxoacyl-[acyl-carrier-protein] synthase (n-C14:0), EC 2.3.1.41
   Dodecanoyl-ACP (n-C12:0ACP) + H+ + Malonyl-[acyl-carrier protein] → 3-Oxotetradecanoyl-[acyl-carrier protein] + acyl carrier protein + CO2  (cytoplasm)
   Genes: ERR2221125.contigs.RAST.CDS.420 and ERR2221125.contigs.RAST.CDS.1026

26. 3-oxoacyl-[acyl-carrier-protein] reductase (n-C14:0), EC 1.1.1.100
   3-Oxotetradecanoyl-[acyl-carrier protein] + H+ + NADPH ⇌ (R)-3-Hydroxytetradecanoyl-[acyl-carrier protein] + NADP+  (cytoplasm)
   Genes: ERR2221125.contigs.RAST.CDS.246 or ERR2221125.contigs.RAST.CDS.1809

27. 3-hydroxyacyl-[acyl-carrier-protein] dehydratase (n-C14:0), EC 4.2.1.59
   (R)-3-Hydroxytetradecanoyl-[acyl-carrier protein] → H2O + trans-Tetradec-2-enoyl-[acyl-carrier protein]  (cytoplasm)

28. enoyl-[acyl-carrier-protein] reductase (NADH) (n-C14:0), EC 1.3.1.9
   H+ + NADH + trans-Tetradec-2-enoyl-[acyl-carrier protein] → Myristoyl-ACP (n-C14:0ACP) + NAD+  (cytoplasm)
   Genes: ERR2221125.contigs.RAST.CDS.1020

29. 3-oxoacyl-[acyl-carrier-protein] synthase (n-C16:0), EC 2.3.1.41
   H+ + Malonyl-[acyl-carrier protein] + Myristoyl-ACP (n-C14:0ACP) → 3-Oxohexadecanoyl-[acyl-carrier protein] + acyl carrier protein + CO2  (cytoplasm)
   Genes: ERR2221125.contigs.RAST.CDS.1026 and ERR2221125.contigs.RAST.CDS.420

30. 3-oxoacyl-[acyl-carrier-protein] reductase (n-C16:0), EC 1.1.1.100
   3-Oxohexadecanoyl-[acyl-carrier protein] + H+ + NADPH ⇌ R-3-hydroxypalmitoyl-[acyl-carrier protein] + NADP+  (cytoplasm)
   Genes: ERR2221125.contigs.RAST.CDS.1809 or ERR2221125.contigs.RAST.CDS.246

31. 10-methyl-dodecanoyl-ACPmalonyl-[acyl-carrier-protein] C-acyltransferase (decarboxylating), EC 2.3.1.41
   10-methyl-dodecanoyl-ACP + H+ + Malonyl-[acyl-carrier protein] → 12-methyl-3-oxo-tetra-decanoyl-ACP + acyl carrier protein + CO2  (cytoplasm)
   Genes: ERR2221125.contigs.RAST.CDS.420 and ERR2221125.contigs.RAST.CDS.1026

32. 12-methyl-3-oxo-tetra-decanoyl-ACPNADP+ oxidoreductase, EC 1.1.1.100
   12-methyl-3-oxo-tetra-decanoyl-ACP + H+ + NADPH ⇌ 12-methyl-3-hydroxy-tetra-decanoyl-ACP + NADP+  (cytoplasm)
   Genes: ERR2221125.contigs.RAST.CDS.1809 or ERR2221125.contigs.RAST.CDS.246

33. 12-methyl-3-hydroxy-tetra-decanoyl-ACP hydro-lyase, EC 4.2.1.59
   12-methyl-3-hydroxy-tetra-decanoyl-ACP → 12-methyl-trans-tetra-dec-2-enoyl-ACP + H2O  (cytoplasm)

34. 12-methyl-trans-tetra-dec-2-enoyl-ACPNAD+ oxidoreductase (A-specific), EC 1.3.1.9
   12-methyl-trans-tetra-dec-2-enoyl-ACP + H+ + NADH → 12-methyl-tetra-decanoyl-ACP + NAD+  (cytoplasm)
   Genes: ERR2221125.contigs.RAST.CDS.1020

35. 12-methyl-tetra-decanoyl-ACPmalonyl-[acyl-carrier-protein] C-acyltransferase (decarboxylating), EC 2.3.1.41
   12-methyl-tetra-decanoyl-ACP + H+ + Malonyl-[acyl-carrier protein] → 14-methyl-3-oxo-hexa-decanoyl-ACP + acyl carrier protein + CO2  (cytoplasm)
   Genes: ERR2221125.contigs.RAST.CDS.1026 and ERR2221125.contigs.RAST.CDS.420

36. 14-methyl-3-oxo-hexa-decanoyl-ACPNADP+ oxidoreductase, EC 1.1.1.100
   14-methyl-3-oxo-hexa-decanoyl-ACP + H+ + NADPH ⇌ 14-methyl-3-hydroxy-hexa-decanoyl-ACP + NADP+  (cytoplasm)
   Genes: ERR2221125.contigs.RAST.CDS.246 or ERR2221125.contigs.RAST.CDS.1809

37. 14-methyl-3-hydroxy-hexa-decanoyl-ACP hydro-lyase, EC 4.2.1.59
   14-methyl-3-hydroxy-hexa-decanoyl-ACP → 14-methyl-trans-hexa-dec-2-enoyl-ACP + H2O  (cytoplasm)

38. 14-methyl-trans-hexa-dec-2-enoyl-ACPNAD+ oxidoreductase (A-specific), EC 1.3.1.9
   14-methyl-trans-hexa-dec-2-enoyl-ACP + H+ + NADH → 14-methyl-hexa-decanoyl-ACP + NAD+  (cytoplasm)
   Genes: ERR2221125.contigs.RAST.CDS.1020

39. 11-methyl-dodecanoyl-ACPmalonyl-[acyl-carrier-protein] C-acyltransferase (decarboxylating), EC 2.3.1.41
   11-methyl-dodecanoyl-ACP + H+ + Malonyl-[acyl-carrier protein] → 13-methyl-3-oxo-tetra-decanoyl-ACP + acyl carrier protein + CO2  (cytoplasm)
   Genes: ERR2221125.contigs.RAST.CDS.420 and ERR2221125.contigs.RAST.CDS.1026

40. 13-methyl-3-oxo-tetra-decanoyl-ACPNADP+ oxidoreductase, EC 1.1.1.100
   13-methyl-3-oxo-tetra-decanoyl-ACP + H+ + NADPH ⇌ 13-methyl-3-hydroxy-tetra-decanoyl-ACP + NADP+  (cytoplasm)
   Genes: ERR2221125.contigs.RAST.CDS.1809 or ERR2221125.contigs.RAST.CDS.246

41. 13-methyl-3-hydroxy-tetra-decanoyl-ACP hydro-lyase, EC 4.2.1.59
   13-methyl-3-hydroxy-tetra-decanoyl-ACP → 13-methyl-trans-tetra-dec-2-enoyl-ACP + H2O  (cytoplasm)

42. 13-methyl-trans-tetra-dec-2-enoyl-ACPNAD+ oxidoreductase (A-specific), EC 1.3.1.9
   13-methyl-trans-tetra-dec-2-enoyl-ACP + H+ + NADH → 13-methyl-tetra-decanoyl-ACP + NAD+  (cytoplasm)
   Genes: ERR2221125.contigs.RAST.CDS.1020

43. 13-methyl-tetra-decanoyl-ACPmalonyl-[acyl-carrier-protein] C-acyltransferase (decarboxylating), EC 2.3.1.41
   13-methyl-tetra-decanoyl-ACP + H+ + Malonyl-[acyl-carrier protein] → 15-methyl-3-oxo-hexa-decanoyl-ACP + acyl carrier protein + CO2  (cytoplasm)
   Genes: ERR2221125.contigs.RAST.CDS.420 and ERR2221125.contigs.RAST.CDS.1026

44. 15-methyl-3-oxo-hexa-decanoyl-ACPNADP+ oxidoreductase, EC 1.1.1.100
   15-methyl-3-oxo-hexa-decanoyl-ACP + H+ + NADPH ⇌ 15-methyl-3-hydroxy-hexa-decanoyl-ACP + NADP+  (cytoplasm)
   Genes: ERR2221125.contigs.RAST.CDS.246 or ERR2221125.contigs.RAST.CDS.1809

45. 15-methyl-3-hydroxy-hexa-decanoyl-ACP hydro-lyase, EC 4.2.1.59
   15-methyl-3-hydroxy-hexa-decanoyl-ACP → 15-methyl-trans-hexa-dec-2-enoyl-ACP + H2O  (cytoplasm)

46. 15-methyl-trans-hexa-dec-2-enoyl-ACPNAD+ oxidoreductase (A-specific), EC 1.3.1.9
   15-methyl-trans-hexa-dec-2-enoyl-ACP + H+ + NADH → 15-methyl-hexa-decanoyl-ACP + NAD+  (cytoplasm)
   Genes: ERR2221125.contigs.RAST.CDS.1020

47. 12-methyl-tridecanoyl-ACPmalonyl-[acyl-carrier-protein] C-acyltransferase (decarboxylating), EC 2.3.1.41
   12-methyl-tridecanoyl-ACP + H+ + Malonyl-[acyl-carrier protein] → 14-methyl-3-oxo-pentadecanoyl-ACP + acyl carrier protein + CO2  (cytoplasm)
   Genes: ERR2221125.contigs.RAST.CDS.420 and ERR2221125.contigs.RAST.CDS.1026

48. 14-methyl-3-oxo-pentadecanoyl-ACPNADP+ oxidoreductase, EC 1.1.1.100
   14-methyl-3-oxo-pentadecanoyl-ACP + H+ + NADPH ⇌ 14-methyl-3-hydroxy-pentadecanoyl-ACP + NADP+  (cytoplasm)
   Genes: ERR2221125.contigs.RAST.CDS.1809 or ERR2221125.contigs.RAST.CDS.246

49. 3-oxoacyl-[acyl-carrier-protein] synthase (n-C18:0), EC 2.3.1.41
   H+ + Malonyl-[acyl-carrier protein] + Palmitoyl-ACP (n-C16:0ACP) → 3-Oxooctadecanoyl-[acyl-carrier protein] + acyl carrier protein + CO2  (cytoplasm)
   Genes: ERR2221125.contigs.RAST.CDS.1026 and ERR2221125.contigs.RAST.CDS.420

50. 3-oxoacyl-[acyl-carrier-protein] reductase (n-C18:0), EC 1.1.1.100
   3-Oxooctadecanoyl-[acyl-carrier protein] + H+ + NADPH ⇌ (R)-3-Hydroxyoctadecanoyl-[acyl-carrier protein] + NADP+  (cytoplasm)
   Genes: ERR2221125.contigs.RAST.CDS.1809 or ERR2221125.contigs.RAST.CDS.246

51. 2-methylpropionyl-ACPmalonyl-[acyl-carrier-protein] C-acyltransferase (decarboxylating), EC 2.3.1.41
   2-methylpropionyl-ACP,isobutyryl-ACP + H+ + Malonyl-[acyl-carrier protein] → 4-methyl-3-oxo-pentanoyl-ACP + acyl carrier protein + CO2  (cytoplasm)
   Genes: ERR2221125.contigs.RAST.CDS.420 and ERR2221125.contigs.RAST.CDS.1026

52. 4-methyl-3-oxo-pentanoyl-ACPNADP+ oxidoreductase, EC 1.1.1.100
   4-methyl-3-oxo-pentanoyl-ACP + H+ + NADPH ⇌ 4-methyl-3-hydroxy-pentanoyl-ACP + NADP+  (cytoplasm)
   Genes: ERR2221125.contigs.RAST.CDS.246 or ERR2221125.contigs.RAST.CDS.1809

53. 3-methylbutanoyl-ACPmalonyl-[acyl-carrier-protein] C-acyltransferase (decarboxylating), EC 2.3.1.41
   3-methylbutanoyl-ACP,isovaleryl-ACP + H+ + Malonyl-[acyl-carrier protein] → 5-methyl-3-oxo-hexanoyl-ACP + acyl carrier protein + CO2  (cytoplasm)
   Genes: ERR2221125.contigs.RAST.CDS.420 and ERR2221125.contigs.RAST.CDS.1026

54. 5-methyl-3-oxo-hexanoyl-ACPNADP+ oxidoreductase, EC 1.1.1.100
   5-methyl-3-oxo-hexanoyl-ACP + H+ + NADPH ⇌ 5-methyl-3-hydroxy-hexanoyl-ACP + NADP+  (cytoplasm)
   Genes: ERR2221125.contigs.RAST.CDS.1809 or ERR2221125.contigs.RAST.CDS.246

55. 5-methyl-3-hydroxy-hexanoyl-ACP hydro-lyase, EC 4.2.1.59
   5-methyl-3-hydroxy-hexanoyl-ACP → 5-methyl-trans-hex-2-enoyl-ACP + H2O  (cytoplasm)

56. 5-methyl-trans-hex-2-enoyl-ACPNAD+ oxidoreductase (A-specific), EC 1.3.1.9
   5-methyl-trans-hex-2-enoyl-ACP + H+ + NADH → 5-methyl-hexanoyl-ACP + NAD+  (cytoplasm)
   Genes: ERR2221125.contigs.RAST.CDS.1020

57. 5-methyl-hexanoyl-ACPmalonyl-[acyl-carrier-protein] C-acyltransferase (decarboxylating), EC 2.3.1.41
   5-methyl-hexanoyl-ACP + H+ + Malonyl-[acyl-carrier protein] → 7-methyl-3-oxo-octanoyl-ACP + acyl carrier protein + CO2  (cytoplasm)
   Genes: ERR2221125.contigs.RAST.CDS.1026 and ERR2221125.contigs.RAST.CDS.420

58. 7-methyl-3-oxo-octanoyl-ACPNADP+ oxidoreductase, EC 1.1.1.100
   7-methyl-3-oxo-octanoyl-ACP + H+ + NADPH ⇌ 7-methyl-3-hydroxy-octanoyl-ACP + NADP+  (cytoplasm)
   Genes: ERR2221125.contigs.RAST.CDS.1809 or ERR2221125.contigs.RAST.CDS.246

59. 7-methyl-3-hydroxy-octanoyl-ACP hydro-lyase, EC 4.2.1.59
   7-methyl-3-hydroxy-octanoyl-ACP → 7-methyl-trans-oct-2-enoyl-ACP + H2O  (cytoplasm)

60. 7-methyl-trans-oct-2-enoyl-ACPNAD+ oxidoreductase (A-specific), EC 1.3.1.9
   7-methyl-trans-oct-2-enoyl-ACP + H+ + NADH → 7-methyl-octanoyl-ACP + NAD+  (cytoplasm)
   Genes: ERR2221125.contigs.RAST.CDS.1020

61. 7-methyl-octanoyl-ACPmalonyl-[acyl-carrier-protein] C-acyltransferase (decarboxylating), EC 2.3.1.41
   7-methyl-octanoyl-ACP + H+ + Malonyl-[acyl-carrier protein] → 9-methyl-3-oxo-decanoyl-ACP + acyl carrier protein + CO2  (cytoplasm)
   Genes: ERR2221125.contigs.RAST.CDS.420 and ERR2221125.contigs.RAST.CDS.1026

62. 9-methyl-3-oxo-decanoyl-ACPNADP+ oxidoreductase, EC 1.1.1.100
   9-methyl-3-oxo-decanoyl-ACP + H+ + NADPH ⇌ 9-methyl-3-hydroxy-decanoyl-ACP + NADP+  (cytoplasm)
   Genes: ERR2221125.contigs.RAST.CDS.1809 or ERR2221125.contigs.RAST.CDS.246

63. 9-methyl-3-hydroxy-decanoyl-ACP hydro-lyase, EC 4.2.1.59
   9-methyl-3-hydroxy-decanoyl-ACP → 9-methyl-trans-dec-2-enoyl-ACP + H2O  (cytoplasm)

64. 9-methyl-trans-dec-2-enoyl-ACPNAD+ oxidoreductase (A-specific), EC 1.3.1.9
   9-methyl-trans-dec-2-enoyl-ACP + H+ + NADH → 9-methyl-decanoyl-ACP + NAD+  (cytoplasm)
   Genes: ERR2221125.contigs.RAST.CDS.1020

65. 9-methyl-decanoyl-ACPmalonyl-[acyl-carrier-protein] C-acyltransferase (decarboxylating), EC 2.3.1.41
   9-methyl-decanoyl-ACP + H+ + Malonyl-[acyl-carrier protein] → 11-methyl-3-oxo-dodecanoyl-ACP + acyl carrier protein + CO2  (cytoplasm)
   Genes: ERR2221125.contigs.RAST.CDS.420 and ERR2221125.contigs.RAST.CDS.1026

66. 11-methyl-3-oxo-dodecanoyl-ACPNADP+ oxidoreductase, EC 1.1.1.100
   11-methyl-3-oxo-dodecanoyl-ACP + H+ + NADPH ⇌ 11-methyl-3-hydroxy-dodecanoyl-ACP + NADP+  (cytoplasm)
   Genes: ERR2221125.contigs.RAST.CDS.246 or ERR2221125.contigs.RAST.CDS.1809

67. 11-methyl-3-hydroxy-dodecanoyl-ACP hydro-lyase, EC 4.2.1.59
   11-methyl-3-hydroxy-dodecanoyl-ACP → 11-methyl-trans-dodec-2-enoyl-ACP + H2O  (cytoplasm)

68. 11-methyl-trans-dodec-2-enoyl-ACPNAD+ oxidoreductase (A-specific), EC 1.3.1.9
   11-methyl-trans-dodec-2-enoyl-ACP + H+ + NADH → 11-methyl-dodecanoyl-ACP + NAD+  (cytoplasm)
   Genes: ERR2221125.contigs.RAST.CDS.1020

69. 4-methyl-3-oxo-hexanoyl-ACPmalonyl-[acyl-carrier-protein] C-acyltransferase (decarboxylating), EC 2.3.1.41
   2-methylbutanoyl-ACP,2-methylbutyryl-ACP + H+ + Malonyl-[acyl-carrier protein] → 4-methyl-3-oxo-hexanoyl-ACP + acyl carrier protein + CO2  (cytoplasm)
   Genes: ERR2221125.contigs.RAST.CDS.1026 and ERR2221125.contigs.RAST.CDS.420

70. 4-methyl-3-oxo-hexanoyl-ACPNADP+ oxidoreductase, EC 1.1.1.100
   4-methyl-3-oxo-hexanoyl-ACP + H+ + NADPH ⇌ 4-methyl-3-hydroxy-hexanoyl-ACP + NADP+  (cytoplasm)
   Genes: ERR2221125.contigs.RAST.CDS.1809 or ERR2221125.contigs.RAST.CDS.246

71. 4-methyl-3-hydroxy-hexanoyl-ACP hydro-lyase, EC 4.2.1.59
   4-methyl-3-hydroxy-hexanoyl-ACP → 4-methyl-trans-hex-2-enoyl-ACP + H2O  (cytoplasm)

72. 4-methyl-trans-hex-2-enoyl-ACPNAD+ oxidoreductase (A-specific), EC 1.3.1.9
   4-methyl-trans-hex-2-enoyl-ACP + H+ + NADH → 4-methyl-hexanoyl-ACP + NAD+  (cytoplasm)
   Genes: ERR2221125.contigs.RAST.CDS.1020

73. 4-methyl-hexanoyl-ACPmalonyl-[acyl-carrier-protein] C-acyltransferase (decarboxylating), EC 2.3.1.41
   4-methyl-hexanoyl-ACP + H+ + Malonyl-[acyl-carrier protein] → 6-methyl-3-oxo-octanoyl-ACP + acyl carrier protein + CO2  (cytoplasm)
   Genes: ERR2221125.contigs.RAST.CDS.1026 and ERR2221125.contigs.RAST.CDS.420

74. 6-methyl-3-oxo-octanoyl-ACPNADP+ oxidoreductase, EC 1.1.1.100
   6-methyl-3-oxo-octanoyl-ACP + H+ + NADPH ⇌ 6-methyl-3-hydroxy-octanoyl-ACP + NADP+  (cytoplasm)
   Genes: ERR2221125.contigs.RAST.CDS.1809 or ERR2221125.contigs.RAST.CDS.246

75. 6-methyl-3-hydroxy-octanoyl-ACP hydro-lyase, EC 4.2.1.59
   6-methyl-3-hydroxy-octanoyl-ACP → 6-methyl-trans-oct-2-enoyl-ACP + H2O  (cytoplasm)

76. 6-methyl-trans-oct-2-enoyl-ACPNAD+ oxidoreductase (A-specific), EC 1.3.1.9
   6-methyl-trans-oct-2-enoyl-ACP + H+ + NADH → 6-methyl-octanoyl-ACP + NAD+  (cytoplasm)
   Genes: ERR2221125.contigs.RAST.CDS.1020

77. 6-methyl-octanoyl-ACPmalonyl-[acyl-carrier-protein] C-acyltransferase (decarboxylating), EC 2.3.1.41
   6-methyl-octanoyl-ACP + H+ + Malonyl-[acyl-carrier protein] → 8-methyl-3-oxo-decanoyl-ACP + acyl carrier protein + CO2  (cytoplasm)
   Genes: ERR2221125.contigs.RAST.CDS.1026 and ERR2221125.contigs.RAST.CDS.420

78. 8-methyl-3-oxo-decanoyl-ACPNADP+ oxidoreductase, EC 1.1.1.100
   8-methyl-3-oxo-decanoyl-ACP + H+ + NADPH ⇌ 8-methyl-3-hydroxy-decanoyl-ACP + NADP+  (cytoplasm)
   Genes: ERR2221125.contigs.RAST.CDS.1809 or ERR2221125.contigs.RAST.CDS.246

79. 8-methyl-3-hydroxy-decanoyl-ACP hydro-lyase, EC 4.2.1.59
   8-methyl-3-hydroxy-decanoyl-ACP → 8-methyl-trans-dec-2-enoyl-ACP + H2O  (cytoplasm)

80. 8-methyl-trans-dec-2-enoyl-ACPNAD+ oxidoreductase (A-specific), EC 1.3.1.9
   8-methyl-trans-dec-2-enoyl-ACP + H+ + NADH → 8-methyl-decanoyl-ACP + NAD+  (cytoplasm)
   Genes: ERR2221125.contigs.RAST.CDS.1020

81. 8-methyl-decanoyl-ACPmalonyl-[acyl-carrier-protein] C-acyltransferase (decarboxylating), EC 2.3.1.41
   8-methyl-decanoyl-ACP + H+ + Malonyl-[acyl-carrier protein] → 10-methyl-3-oxo-dodecanoyl-ACP + acyl carrier protein + CO2  (cytoplasm)
   Genes: ERR2221125.contigs.RAST.CDS.1026 and ERR2221125.contigs.RAST.CDS.420

82. 10-methyl-3-oxo-dodecanoyl-ACPNADP+ oxidoreductase, EC 1.1.1.100
   10-methyl-3-oxo-dodecanoyl-ACP + H+ + NADPH ⇌ 10-methyl-3-hydroxy-dodecanoyl-ACP + NADP+  (cytoplasm)
   Genes: ERR2221125.contigs.RAST.CDS.246 or ERR2221125.contigs.RAST.CDS.1809

83. 10-methyl-3-hydroxy-dodecanoyl-ACP hydro-lyase, EC 4.2.1.59
   10-methyl-3-hydroxy-dodecanoyl-ACP → 10-methyl-trans-dodec-2-enoyl-ACP + H2O  (cytoplasm)

84. 10-methyl-trans-dodec-2-enoyl-ACPNAD+ oxidoreductase (A-specific), EC 1.3.1.9
   10-methyl-trans-dodec-2-enoyl-ACP + H+ + NADH → 10-methyl-dodecanoyl-ACP + NAD+  (cytoplasm)
   Genes: ERR2221125.contigs.RAST.CDS.1020

85. 4-methyl-pentanoyl-ACPmalonyl-[acyl-carrier-protein] C-acyltransferase (decarboxylating), EC 2.3.1.41
   4-methyl-pentanoyl-ACP + H+ + Malonyl-[acyl-carrier protein] → 6-methyl-3-oxo-heptanoyl-ACP + acyl carrier protein + CO2  (cytoplasm)
   Genes: ERR2221125.contigs.RAST.CDS.1026 and ERR2221125.contigs.RAST.CDS.420

86. 6-methyl-3-oxo-heptanoyl-ACPNADP+ oxidoreductase, EC 1.1.1.100
   6-methyl-3-oxo-heptanoyl-ACP + H+ + NADPH ⇌ 6-methyl-3-hydroxy-heptanoyl-ACP + NADP+  (cytoplasm)
   Genes: ERR2221125.contigs.RAST.CDS.246 or ERR2221125.contigs.RAST.CDS.1809

87. 6-methyl-heptanoyl-ACPmalonyl-[acyl-carrier-protein] C-acyltransferase (decarboxylating), EC 2.3.1.41
   6-methyl-heptanoyl-ACP + H+ + Malonyl-[acyl-carrier protein] → 8-methyl-3-oxo-nonanoyl-ACP + acyl carrier protein + CO2  (cytoplasm)
   Genes: ERR2221125.contigs.RAST.CDS.1026 and ERR2221125.contigs.RAST.CDS.420

88. 8-methyl-3-oxo-nonanoyl-ACPNADP+ oxidoreductase, EC 1.1.1.100
   8-methyl-3-oxo-nonanoyl-ACP + H+ + NADPH ⇌ 8-methyl-3-hydroxy-nonanoyl-ACP + NADP+  (cytoplasm)
   Genes: ERR2221125.contigs.RAST.CDS.246 or ERR2221125.contigs.RAST.CDS.1809

89. 8-methyl-nonanoyl-ACPmalonyl-[acyl-carrier-protein] C-acyltransferase (decarboxylating), EC 2.3.1.41
   8-methyl-nonanoyl-ACP + H+ + Malonyl-[acyl-carrier protein] → 10-methyl-3-oxo-undecanoyl-ACP + acyl carrier protein + CO2  (cytoplasm)
   Genes: ERR2221125.contigs.RAST.CDS.1026 and ERR2221125.contigs.RAST.CDS.420

90. 10-methyl-3-oxo-undecanoyl-ACPNADP+ oxidoreductase, EC 1.1.1.100
   10-methyl-3-oxo-undecanoyl-ACP + H+ + NADPH ⇌ 10-methyl-3-hydroxy-undecanoyl-ACP + NADP+  (cytoplasm)
   Genes: ERR2221125.contigs.RAST.CDS.1809 or ERR2221125.contigs.RAST.CDS.246

91. beta-ketoacyl-ACP synthase, EC 2.3.1.41
   Acetyl-ACP + H+ + Malonyl-[acyl-carrier protein] → acyl carrier protein + Acetoacetyl-ACP + CO2  (cytoplasm)
   Genes: ERR2221125.contigs.RAST.CDS.420 and ERR2221125.contigs.RAST.CDS.1026

92. 12-methyl-trans-tridec-2-enoyl-ACPNAD+ oxidoreductase (A-specific), EC 1.3.1.9
   12-methyl-trans-tridec-2-enoyl-ACP + H+ + NADH → 12-methyl-tridecanoyl-ACP + NAD+  (cytoplasm)
   Genes: ERR2221125.contigs.RAST.CDS.1020

93. 14-methyl-trans-pentadec-2-enoyl-ACPNAD+ oxidoreductase (A-specific), EC 1.3.1.9
   14-methyl-trans-pentadec-2-enoyl-ACP + H+ + NADH → 14-methyl-pentadecanoyl-ACP + NAD+  (cytoplasm)
   Genes: ERR2221125.contigs.RAST.CDS.1020

94. enoyl-[acyl-carrier-protein] reductase (NADH) (n-C16:0), EC 1.3.1.9
   H+ + NADH + trans-Hexadec-2-enoyl-[acyl-carrier protein] → NAD+ + Palmitoyl-ACP (n-C16:0ACP)  (cytoplasm)
   Genes: ERR2221125.contigs.RAST.CDS.1020

95. enoyl-[acyl-carrier-protein] reductase (NADH) (n-C18:0), EC 1.3.1.9
   H+ + NADH + trans-octadec-2-enoyl-[acyl-carrier protein] → NAD+ + Octadecanoyl-ACP (n-C18:0ACP)  (cytoplasm)
   Genes: ERR2221125.contigs.RAST.CDS.1020

96. 4-methyl-trans-pent-2-enoyl-ACPNAD+ oxidoreductase (A-specific), EC 1.3.1.9
   4-methyl-trans-pent-2-enoyl-ACP + H+ + NADH → 4-methyl-pentanoyl-ACP + NAD+  (cytoplasm)
   Genes: ERR2221125.contigs.RAST.CDS.1020

97. 6-methyl-trans-hept-2-enoyl-ACPNAD+ oxidoreductase (A-specific), EC 1.3.1.9
   6-methyl-trans-hept-2-enoyl-ACP + H+ + NADH → 6-methyl-heptanoyl-ACP + NAD+  (cytoplasm)
   Genes: ERR2221125.contigs.RAST.CDS.1020

98. 8-methyl-trans-non-2-enoyl-ACPNAD+ oxidoreductase (A-specific), EC 1.3.1.9
   8-methyl-trans-non-2-enoyl-ACP + H+ + NADH → 8-methyl-nonanoyl-ACP + NAD+  (cytoplasm)
   Genes: ERR2221125.contigs.RAST.CDS.1020

Genes: ERR2221125.contigs.RAST.CDS.246, ERR2221125.contigs.RAST.CDS.1809, ERR2221125.contigs.RAST.CDS.420, ERR2221125.contigs.RAST.CDS.1026, ERR2221125.contigs.RAST.CDS.1020